# Protein modification > dephosphorylation > tyrosine protein phosphatase (PTP) superfamily > dual-specificity phosphatase families > MAP-kinase phosphatase

Organism: Galdieria sulphuraria
Source: MapMan bin assignment (Mercator4 X4, Ensembl Plants 39)

Genes assigned to this bin (2):
- Gasu_37060 (MAP kinase tyrosine/serine/threonine phosphatase)
- Gasu_49380 (dual specificity phosphatase)

Identifier: 18.10.2.2.2
Parent bin: Protein modification > dephosphorylation > tyrosine protein phosphatase (PTP) superfamily > dual-specificity phosphatase families
